Glycine biosynthesis in Salana multivorans

Class: Amino-acid biosynthesis. Proteins placed by automatic annotation (unreviewed entries).

Sub-pathway: glycine from L-serine
Step 1 of 1: glycine hydroxymethyltransferase (EC 2.1.2.1). Genes: glyA (EDD28_2053, A0A3N2DDE7)
  (6R)-5,10-methylene-5,6,7,8-tetrahydrofolate + glycine + H2O = (6S)-5,6,7,8-tetrahydrofolate + L-serine [RHEA:15481]
